Vitamin B6 metabolism in Pan troglodytes
Subsystem of Path2Models BMID000000141799, a genome-scale metabolic model of Pan troglodytes. It holds 12 reactions and 5 genes.
The model assigns no subsystems; reactions are grouped by the KEGG pathway of their KEGG reaction, so a group may be only a fragment of its pathway. Arrows are two-way because the pipeline did not curate directions.

reaction | equation | compartment | EC | gene rule | PMID
Pyridoxamine-5'-phosphate:oxygen oxidoreductase (deaminating) | H2O + pyridoxamine 5'-phosphate(1-) + dioxygen <=> NH4(+) + pyridoxal 5'-phosphate + hydrogen peroxide | intracellular | 1.4.3.5 | PNPO | -
Pyridoxamine:oxygen oxidoreductase (deaminating) | H2O + dioxygen + pyridoxaminium(1+) <=> NH4(+) + hydrogen peroxide + pyridoxal | intracellular | 1.4.3.5 | PNPO | -
pyridoxal-5'-phosphate phosphohydrolase | pyridoxal + phosphate <=> pyridoxal 5'-phosphate + H2O | intracellular | 3.1.3.74 | PDXP or PHOSPHO2 or PDXK | -
ATP:pyridoxal 5'-phosphotransferase | H(+) + pyridoxal 5'-phosphate + ADP <=> ATP + pyridoxal | intracellular | 2.7.1.35 | PDXK or PDXP or PHOSPHO2 | -
Pyridoxine:oxygen oxidoreductase (deaminating) | dioxygen + pyridoxine <=> hydrogen peroxide + pyridoxal | intracellular | 1.1.3.12, 1.4.3.5 | PNPO | -
Pyridoxine:NADP+ 4-oxidoreductase | H(+) + pyridoxal + NADPH <=> pyridoxine + NADP(+) | intracellular | 1.1.1.65 | PNPO | -
pyridoxine-5'-phosphate phosphohydrolase | H2O + pyridoxine 5'-phosphate(2-) <=> pyridoxine + phosphate | intracellular | 3.1.3.74 | PDXP or PHOSPHO2 or PDXK | -
ATP:pyridoxine 5'-phosphotransferase | H(+) + pyridoxine 5'-phosphate(2-) + ADP <=> ATP + pyridoxine | intracellular | 2.7.1.-, 2.7.1.35 | PDXK or PDXP or PHOSPHO2 | -
Pyridoxine 5-phosphate:oxygen oxidoreductase | dioxygen + pyridoxine 5'-phosphate(2-) <=> pyridoxal 5'-phosphate + hydrogen peroxide | intracellular | 1.4.3.5 | PNPO | -
pyridoxamine-5'-phosphate phosphohydrolase | H2O + pyridoxamine 5'-phosphate(1-) <=> pyridoxaminium(1+) + phosphate | intracellular | 3.1.3.74 | PDXP or PHOSPHO2 or PDXK | -
ATP:pyridoxal 5'-phosphotransferase | H(+) + pyridoxamine 5'-phosphate(1-) + ADP <=> ATP + pyridoxaminium(1+) | intracellular | 2.7.1.35 | PDXK or PDXP or PHOSPHO2 | -
O-Phospho-4-hydroxy-L-threonine:2-oxoglutarate aminotransferase | 2-oxoglutarate + 4-(phosphonooxy)-L-threonine <=> (R)-3-hydroxy-2-oxo-4-(phosphonatoooxy)butanoate + L-glutamate | intracellular | 2.6.1.52 | PSAT1 | -

Genes: PNPO, PDXP, PHOSPHO2, PDXK, PSAT1